NAD salvage pathway V (PNC V cycle)

Organism: Carica papaya
Source: PapayaCyc enzyme list, placed on PMN pathways by enzyme name (computationally predicted pathway/genome database)

Reaction steps:
1. nicotinamide + H2O => ammonium + nicotinate (EC 3.5.1.19; NICOTINAMID-RXN)
   enzyme: nicotinamidase, encoded by EVM.TU.SUPERCONTIG_3.396, EVM.TU.SUPERCONTIG_42.44, EVM.TU.SUPERCONTIG_48.34, EVM.TU.SUPERCONTIG_92.93, EVM.TU.SUPERCONTIG_55.21
   follows step 5
2. nicotinate + 5-phospho-α-D-ribose 1-diphosphate + ATP + H2O => β-nicotinate D-ribonucleotide + diphosphate + ADP + phosphate (EC 6.3.4.21; NICOTINATEPRIBOSYLTRANS-RXN)
   enzyme: nicotinate phosphoribosyltransferase, encoded by EVM.TU.SUPERCONTIG_55.133
3. β-nicotinate D-ribonucleotide + ATP + H+ => nicotinate adenine dinucleotide + diphosphate (EC 2.7.7.18; NICONUCADENYLYLTRAN-RXN)
   enzyme: nicotinate-mononucleotide adenylyltransferase, encoded by EVM.TU.SUPERCONTIG_26.30
4. ATP + nicotinate adenine dinucleotide + L-glutamine + H2O => H+ + L-glutamate + AMP + diphosphate + NAD+ (EC 6.3.5.1; NAD-SYNTH-GLN-RXN)
   enzyme: NAD+ synthetase, glutamine dependent, encoded by EVM.TU.SUPERCONTIG_15.11
5. a [histone]-N6-acetyl-L-lysine + NAD+ + H2O => a [histone]-L-lysine + 2''-O-acetyl-ADP-ribose + nicotinamide (EC 2.3.1.286; RXN-15025)
   no enzyme is linked to this step in the database

Genes (8): EVM.TU.SUPERCONTIG_3.396, EVM.TU.SUPERCONTIG_42.44, EVM.TU.SUPERCONTIG_48.34, EVM.TU.SUPERCONTIG_92.93, EVM.TU.SUPERCONTIG_55.21, EVM.TU.SUPERCONTIG_55.133, EVM.TU.SUPERCONTIG_26.30, EVM.TU.SUPERCONTIG_15.11

Identifier: PWY3O-4107
Synonyms: Preiss-Handler pathway
Pathway class: NAD Biosynthesis
Linked pathways: β-nicotinate D-ribonucleotide -> NAD de novo biosynthesis II (from tryptophan) -> nicotinate riboside salvage pathway I; nicotinamide -> nicotinamide riboside salvage pathway II; NAD+ -> NAD salvage pathway IV (from nicotinamide riboside)
Evidence in the reference record: computational
References: PMID 11884393

Summary (from the reference record of this pathway):
Nicotinamide adenine dinucleotide (NAD) is an essential cofactor for cellular redox reactions and energy metabolism. NAD also has been shown to be an important substrate in a variety of biological processes, including transcriptional regulation, DNA repair, calcium-dependent signaling pathways, calorie-restriction-mediated life-span extension and age-associated diseases [PMID 12736687, 12648681]. NAD appears to affect these processes by regulating the Sir2p family of NAD-dependent deacetylases (Sirtuins) [PMID 12648681]. 

There are a number of pathways for NAD biosynthesis. In yeast and most other organisms, the two major pathways are de novo synthesis of NAD (the de novo pathway) and regeneration of NAD from its nicotinamide degradation products (the NAD salvage pathway) [PMID 12972620, 12648681]. NAD is synthesized de novo from tryptophan via kynurenine [PMID 12972620]. In this pathway tryptophan is converted to nicotinic acid mononucleotide (NAMN) in 6 enzymatic steps (catalyzed by Bna1-2p, and Bna4-7p) and one non-enzymatic step [PMID 12972620]. At NAMN the de novo pathway converges with the NAD salvage pathway and the last two steps to NAD are shared [PMID 12972620, 12648681]. In the yeast NAD salvage pathway, the vitamin precursors nicotinamide and nicotinic acid are converted to NAMN, the point of convergence with the de novo pathway [PMID 12648681]. The steps from nicotinic acid to NAD were elucidated by Preiss and Handler and are sometimes referred to as the Preiss-Handler pathway [PMID 13416279, 13563526]. Yeast can also import extracellular nicotinic acid into the cell by the permease Tna1p and then convert it into NAD via the Preiss-Handler pathway [PMID 12648681].

There are four additional pathways for synthesizing NAD in yeast: two salvage pathways from the vitamin precursor nicotinamide riboside (NR) and two salvage pathways from nicotinic acid riboside (NaR) [PMID 15137942, 17482543, 17914902]. Three of these salvage pathways converge first with the NAD salvage pathway and then with the de novo pathway, while the fourth, the NR salvage pathway I, is independent of both of these pathways. In the NR salvage pathway I, NR is phosphorylated to nicotinamide mononucleotide by the kinase Nrk1p, and then adenylated to NAD by Nma1p or Nma2p [PMID 15137942]. Bacteria such as Haemophilus influenza that lack the enzymes of the de novo and Preiss-Handler pathway can synthesize NAD from NR and nicotinamide mononucleotide as well [PMID 15137942]. Humans also appear to have this NR salvage pathway [PMID 15137942]. Yeast have a second NR salvage pathway (NR salvage pathway II) that is independent of Nrk1p; in NR salvage pathway II NR is split into a ribosyl product and nicotinamide, which is subsequently converted to NAD via enzymes of the NAD salvage pathway and de novo pathway [PMID 17482543]. The initial steps in the two NaR salvage pathways are similar to those of the NR salvage pathways and are catalyzed by the same enzymes; Nrk1p catalyzes the first step in the NR and NaR salvage pathways I and Urh1p and Pnp1p catalyze the first steps of the NR and NaR salvage pathways II [PMID 17914902].
